# Lipid metabolism > sphingolipid metabolism > sphingolipid homeostasis > ceramidase activities > alkaline ceramidase (TOD1)

Organism: Chenopodium quinoa
Source: MapMan bin assignment (MapMan store resource 546)

Genes assigned to this bin (2):
- aur62015015-ra
- aur62029098-ra

Identifier: 5.4.6.1.3
Parent bin: Lipid metabolism > sphingolipid metabolism > sphingolipid homeostasis > ceramidase activities
